A KEGG organism pathway
Organism: Nomia melanderi (Alkali bee) (Eukaryotes > Animals > Insects > Hymenoptera)
Genes are placed on KEGG's reference pathway by orthology. The organism may not use every step.

Interactions and regulation (reference wiring, genes placed by orthology):
Key: -> activation, -| inhibition, => induced expression, =| repressed expression, --- binding, -+- dissociation, ..> indirect effect, -/- lost interaction, ... state change.
B-gluc1 -> 116434659 [MODSP]
PGRP-S3/116428621 [PGRP] -> 116434659 [MODSP]
PGRP-S3/116428621 [PGRP] --- 116427820 [GNBP1]
116427820 [GNBP1] -> 116434659 [MODSP]
spz group (spz, spz5, 116433658 [SPZ], 116425428 [SPZ]) -> Tl group (Tl, Toll-6, Tollo, Toll-7)
Tl group -> Myd88
tub --- Myd88; pll
pll -> cact (phosphorylation)
cact --- 116425564 [REL]
slmb -> cact (ubiquitination)
116425564 [REL] -> Def2/Def1
Duox/116428719 [DUOX] -> Hydrogen peroxide
Mekk1 -> lic (phosphorylation)
lic -> 116434605 [P38] (phosphorylation)
116434605 [P38] -> Atf-2 (phosphorylation)
116424135 [PGRP-LE] --- 116424135 [PGRP-LE]
116424135 [PGRP-LE] -> imd
imd -> 116426528 [MAP3K7]
116426528 [MAP3K7] -> 116434861 [MAP2K7] (phosphorylation)
116426528 [MAP3K7] --- Tab2
116434861 [MAP2K7] -> bsk (phosphorylation)
eff --- Uev1A
Uev1A --- 116427614 [UBE2N]
116427561 [PIRK] -| 116424135 [PGRP-LE]; imd
Dredd -> imd
casp -| Rel
Rel -> 116427561 [PIRK]

Genes:
B-gluc1 (116431653): beta-1,3-glucan-binding protein 1-like [K20692]
116427820: beta-1,3-glucan-binding protein-like [K20697]
116428621: peptidoglycan recognition protein 3-like [K01446]
PGRP-S3 (116433798): peptidoglycan-recognition protein 2-like [K01446]
116434659: modular serine protease-like [K20674; EC 3.4.21.-]
116429126: venom protease-like isoform X1 [K20675]
spz (116429237): protein spaetzle [K20694]
116433658: protein spaetzle-like [K20694]
116425428: uncharacterized protein LOC116425428 [K20694]
spz5 (116430917): protein spaetzle 5 isoform X1 [K20694]
Tl (116434027): protein toll [K18809]
Toll-6 (116430793): toll-like receptor 6 [K18809]
Tollo (116426074): toll-like receptor Tollo [K18809]
Toll-7 (116428572): toll-like receptor 7 [K18809]
Myd88 (116432162): myeloid differentiation primary response protein MyD88 [K04729]
tub (116426821): uncharacterized protein LOC116426821 [K04733; EC 2.7.11.1]
pll (116431025): serine/threonine-protein kinase pelle isoform X1 [K04730; EC 2.7.11.1]
cact (116432602): NF-kappa-B inhibitor cactus [K04734]
116425564: embryonic polarity protein dorsal-like [K09254]
slmb (116431519): beta-TrCP isoform X1 [K03362]
Def2 (116435022): defensin-2-like [K20668]
Def1 (116428790): defensin [K20668]
116424135: uncharacterized protein LOC116424135 isoform X1 [K24074, K24075]
116427561: uncharacterized protein LOC116427561 [K20701]
eff (116427835): ubiquitin-conjugating enzyme E2-17 kDa [K06689; EC 2.3.2.23]
Uev1A (116426238): ubiquitin-conjugating enzyme E2 variant 2 isoform X1 [K10704]
116427614: ubiquitin-conjugating enzyme E2 N [K10580; EC 2.3.2.23]
imd (116423876): protein immune deficiency isoform X1 [K20699]
Dredd (116429669): caspase-8 [K04398; EC 3.4.22.61]
116426528: mitogen-activated protein kinase kinase kinase 7-like isoform X1 [K04427; EC 2.7.11.25]
Tab2 (116426980): TGF-beta-activated kinase 1 and MAP3K7-binding protein 3 isoform X1 [K04404]
Mekk1 (116434445): mitogen-activated protein kinase kinase kinase 4 isoform X1 [K04428; EC 2.7.11.25]
lic (116428080): dual specificity mitogen-activated protein kinase kinase 3 [K04432; EC 2.7.12.2]
116434605: mitogen-activated protein kinase p38b-like isoform X1 [K04441; EC 2.7.11.24]
Atf-2 (116432713): cyclic AMP-dependent transcription factor ATF-2 isoform X1 [K04450]
116428719: dual oxidase 1-like [K13411; EC 1.6.3.1, 1.11.1.-]
Duox (116432216): dual oxidase isoform X1 [K13411; EC 1.6.3.1, 1.11.1.-]
116434861: dual specificity mitogen-activated protein kinase kinase hemipterous-like [K04431; EC 2.7.12.2]
bsk (116434870): stress-activated protein kinase JNK [K04440; EC 2.7.11.24]
Jra (116429394): transcription factor AP-1 [K04448]
kay (116423950): transcription factor kayak isoform X1 [K09031]
116427278: ankyrin-2-like [K09255]
116427791: ankyrin-3-like [K09255]
Rel (116424535): nuclear factor NF-kappa-B p110 subunit isoform X1 [K02580]
casp (116429980): FAS-associated factor 1 [K20703]

This pathway is Toll and Imd signaling pathway - Nomia melanderi (Alkali bee).
KEGG pathway nmea04624
Class: Organismal Systems > Immune system
